MapMan bin: Protein modification > targeting peptide maturation > mitochondrion > IMP inner mitochondrial membrane signal peptidase heterodimer > component IMP2
Species: Citrus clementina
Database: MapMan bin assignment (PLAZA 5.0)
Identifier: 18.11.2.1.2
Parent bin: Protein modification > targeting peptide maturation > mitochondrion > IMP inner mitochondrial membrane signal peptidase heterodimer

Genes assigned to this bin (2):
- LOC18040075 (mitochondrial inner membrane protease subunit 2)
- LOC18048861 (mitochondrial inner membrane protease subunit 2)
